Galactose metabolism in Paralteromonas sediminis

Class: Carbohydrate metabolism. Proteins placed by automatic annotation (unreviewed entries).

Member: UDP-glucose 4-epimerase (EC 5.1.3.2). Genes: galE (DRW07_02425, A0A3N5Y351)
  UDP-alpha-D-glucose = UDP-alpha-D-galactose [RHEA:22168]
